Organism: Chenopodium quinoa
Source: MapMan bin assignment (PLAZA 5.0)

Genes assigned to this bin (2):
- AUR62001477
- LOC110684381 (probable GTP diphosphokinase RSH2, chloroplastic)

MapMan bin: Multi-process regulation > ppGpp (hyperphosphorylated guanylate) signalling > bifunctional ppGpp synthetase and hydrolase (RSH)
Identifier: 27.13.2
Parent bin: Multi-process regulation > ppGpp (hyperphosphorylated guanylate) signalling
